EMBL GEMs Solimonas soli DSM 21787: Fatty acid activation
Organism: Solimonas soli DSM 21787
4 reactions and 5 genes.
The model file names no subsystems; reactions are grouped by the subsystem or pathway that their identifiers have in BiGG, VMH, KEGG or MetaCyc, so a group may be only a fragment of its pathway.

1. Fatty acid  CoA ligase  hexadecanoate (FACOAL160), EC 6.2.1.3
   ATP + CoA + Hexadecanoate (n-C16:0) => AMP + Palmitoyl-CoA (n-C16:0CoA) + Diphosphate  (cytosol)
   Genes: WP_028080190.1 or WP_028080710.1 or WP_028081991.1 or WP_051361743.1 or WP_051361868.1

2. Fatty acid  CoA ligase  hexadecenoate (FACOAL161)
   ATP + CoA + Hexadecenoate (n-C16:1) => AMP + Hexadecenoyl-CoA (n-C16:1CoA) + Diphosphate  (cytosol)
   Genes: WP_028080190.1 or WP_051361743.1 or WP_051361868.1

3. Fatty acid  CoA ligase  octadecanoate (FACOAL180), EC 6.2.1.3
   ATP + CoA + Octadecanoate (n-C18:0) => AMP + Diphosphate + Stearoyl-CoA (n-C18:0CoA)  (cytosol)
   Genes: WP_028080710.1

4. Fatty acid  CoA ligase  octadecenoate (FACOAL181)
   ATP + CoA + Octadecenoate (n-C18:1) => AMP + Octadecenoyl-CoA (n-C18:1CoA) + Diphosphate  (cytosol)
   Genes: WP_028080190.1 or WP_051361743.1 or WP_051361868.1